Organism: Medicago truncatula
Source: MapMan bin assignment (PLAZA 5.0)

Genes assigned to this bin (14):
Medtr0020s0120, Medtr1g060190, Medtr2g086270, Medtr5g078320, Medtr6g033040, Medtr7g006630, Medtr7g006690, Medtr7g025450, Medtr7g052830, Medtr7g084970, Medtr7g085020, Medtr7g085040, Medtr7g104460, Medtr8g106840

MapMan bin: Multi-process regulation > PEB protein-dependent signalling > regulatory protein (PEBP)
Identifier: 27.8.1
Parent bin: Multi-process regulation > PEB protein-dependent signalling
